Organism: Homo sapiens
Evidence: text mining, prediction, high-throughput screens or automatic expansion of pathway diagrams; not curated as such by hand

Text-mined or predicted regulation:
- AR (Androgen receptor) induces transcription of [this gene product] [ExTRI; PMID 10403575, 11595506, 12943700, 14630719, 14673133, 15590903, 17065415, 17400803, 17909266, 18974265, 20537519, 20924043, 21971485, 25001622, 9801462]
- AHR (Aryl hydrocarbon receptor) induces transcription of [this gene product] [ExTRI; PMID 11595506]
- CEBPG (CCAAT/enhancer-binding protein gamma) induces transcription of [this gene product] [ExTRI; PMID 10473624]
- DLX5 (Homeobox protein DLX-5) induces transcription of [this gene product] [ExTRI, GEREDB; PMID 18276760]
- ESR1 (Estrogen receptor) represses transcription of [this gene product] [GEREDB; PMID 11500981]
- GATA2 (Endothelial transcription factor GATA-2) represses transcription of [this gene product] [ORegAnno, DoRothEA confidence D; PMID 22951020]
- GATA6 (Transcription factor GATA-6) induces transcription of [this gene product] [ExTRI; PMID 18653717]
- PAX6 (Paired box protein Pax-6) induces transcription of [this gene product] [ExTRI; PMID 21971485]
- SP3 (Transcription factor Sp3) induces transcription of [this gene product] [ExTRI; PMID 16109738]
- SSRP1 (FACT complex subunit SSRP1) induces transcription of [this gene product] [ExTRI; PMID 23183170]
- TCF21 (Transcription factor 21) induces transcription of [this gene product] [ExTRI; PMID 23313103]
- Transcription factors without a cited paper, each regulates transcription of [this gene product]: BRCA1, CTCF, EP300, FOXA1, FOXA2, HDAC2, HNF4A, HNF4G, HSF1, JUND, MAX, MYC, PRDM1, RAD21, RXRA, SMARCC1, SMARCC2, SMC3, STAT3, TBP, TCF4, TFAP2A, TFAP2C [ENCODE-distal]; CREB3L3 [ARACNe-GTEx, KEGG, DoRothEA confidence D]

Target: STAR
Identifier: P49675
Protein name: Steroidogenic acute regulatory protein, mitochondrial